Cytoskeleton > microtubular network > microtubule Tubulin heterodimer formation
Arabidopsis thaliana, MapMan bin assignment (Mercator4 X4, Ensembl Plants 39)

Identifier: 20.1.2
Parent bin: Cytoskeleton > microtubular network
Child terms with annotated genes: Cytoskeleton > microtubular network > microtubule Tubulin heterodimer formation > gamma-Tubulin ring complex (gamma-TuRC) (11); Cytoskeleton > microtubular network > microtubule Tubulin heterodimer formation > GIP1 accessory component (2); Cytoskeleton > microtubular network > microtubule Tubulin heterodimer formation > PLP3 CCT-interacting tubulin folding cofactor (2)

Cytoskeleton > microtubular network > microtubule Tubulin heterodimer formation > gamma-Tubulin ring complex (gamma-TuRC) (11):
QWRF4, EDE1, AT3G43610, QWRF6, NEDD1, emb1427, AT5G17410, QWRF8, AT1G20570, AUG1, GCP4

Cytoskeleton > microtubular network > microtubule Tubulin heterodimer formation > GIP1 accessory component (2):
- GIP2 (mitotic-spindle organizing 1B-like protein (DUF3743))
- GIP1

Cytoskeleton > microtubular network > microtubule Tubulin heterodimer formation > PLP3 CCT-interacting tubulin folding cofactor (2):
- PLP3a (thioredoxin domain PLP3A-like protein)
- PLP3b (thioredoxin domain PLP3B-like protein)
